Organism: Micromonas commoda
Source: MapMan bin assignment (PLAZA 5.0)

Component SGF11 (1):
MCO04G081

Component UBP22 (1):
MCO12G263

Component SUS1/ENY2 (1):
MCO13G114

MapMan bin: RNA biosynthesis > RNA polymerase II-dependent transcription > transcription co-activation > SAGA complex > DUB histone deubiquitinating module
Identifier: 15.3.4.3.2
Parent bin: RNA biosynthesis > RNA polymerase II-dependent transcription > transcription co-activation > SAGA complex
Child terms with annotated genes: RNA biosynthesis > RNA polymerase II-dependent transcription > transcription co-activation > SAGA complex > DUB histone deubiquitinating module > component SGF11 (1); RNA biosynthesis > RNA polymerase II-dependent transcription > transcription co-activation > SAGA complex > DUB histone deubiquitinating module > component UBP22 (1); RNA biosynthesis > RNA polymerase II-dependent transcription > transcription co-activation > SAGA complex > DUB histone deubiquitinating module > component SUS1/ENY2 (1)
